Pathway: C5-Branched dibasic acid metabolism - Jatropha curcas (Barbados nut)
KEGG pathway jcu00660
Organism: Jatropha curcas (Barbados nut) (Eukaryotes > Plants > Eudicots > Spurge family)
The steps and any description are KEGG's general ones. This genome's genes are matched to them by orthology.
Class: Metabolism > Carbohydrate metabolism

## Isoleucine biosynthesis, pyruvate => 2-oxobutanoate (module M00535, partly present)
Step 1: Pyruvate => (R)-2-Methylmalate. Reaction R07399. No gene is listed for this step.
Step 2: (R)-2-Methylmalate <=> 2-Methylmaleate. (R)-2-Methylmalate <=> 2-Methylmaleate + H2O (R03896, EC 4.2.1.35). Catalysed by 3-isopropylmalate/(R)-2-methylmalate dehydratase large subunit: IIL1 (105638423); 3-isopropylmalate/(R)-2-methylmalate dehydratase small subunit: 105632287.
Step 3: 2-Methylmaleate <=> D-erythro-3-Methylmalate. 2-Methylmaleate + H2O <=> D-erythro-3-Methylmalate (R03898, EC 4.2.1.35). Catalysed by 3-isopropylmalate/(R)-2-methylmalate dehydratase large subunit: IIL1; 3-isopropylmalate/(R)-2-methylmalate dehydratase small subunit: 105632287.
Step 4: D-erythro-3-Methylmalate <=> 2-Oxobutanoate. 2-Oxobutanoate + CO2 + NADH + H+ <=> D-erythro-3-Methylmalate + NAD+ (R00994, EC 1.1.1.85). Catalysed by 3-isopropylmalate dehydrogenase: 105634785.

## Further reactions
- Pyruvate => (S)-2-Acetolactate. (S)-2-Acetolactate + CO2 <=> 2 Pyruvate (R00226, EC 2.2.1.6). Catalysed by acetolactate synthase I/II/III large subunit: CSR1 (105648795); acetolactate synthase I/III small subunit: 105636661, 105639445.
